Organism: Marisediminitalea aggregata. Proteins placed by automatic annotation (unreviewed entries).

Sub-pathway: dimethylallyl diphosphate from (2E)-4-hydroxy-3-methylbutenyl diphosphate
Step 1 of 1: 4-hydroxy-3-methylbut-2-enyl diphosphate reductase (EC 1.17.7.4). Genes: ispH (SAMN05216361_2548, A0A1M5L6M3)
  isopentenyl diphosphate + 2 oxidized [2Fe-2S]-[ferredoxin] + H2O = (2E)-4-hydroxy-3-methylbut-2-enyl diphosphate + 2 reduced [2Fe-2S]-[ferredoxin] + 2 H(+) [RHEA:24488]
  dimethylallyl diphosphate + 2 oxidized [2Fe-2S]-[ferredoxin] + H2O = (2E)-4-hydroxy-3-methylbut-2-enyl diphosphate + 2 reduced [2Fe-2S]-[ferredoxin] + 2 H(+) [RHEA:24825]

Pathway: dimethylallyl diphosphate biosynthesis (isoprenoid biosynthesis) in Marisediminitalea aggregata.
